Butanoate metabolism - Thermogladius calderae
KEGG pathway thg00650
Organism: Thermogladius calderae (Prokaryotes > Archaea > Thermoproteota > Thermogladius)
The steps and any description are KEGG's general ones. This genome's genes are matched to them by orthology.
Class: Metabolism > Carbohydrate metabolism

## Reactions
* Acetyl-CoA <=> Acetoacetyl-CoA. 2 Acetyl-CoA <=> CoA + Acetoacetyl-CoA (R00238, EC 2.3.1.9). Catalysed by acetyl-CoA C-acetyltransferase: TCELL_0934.
* Acetoacetyl-CoA + Acetyl-CoA => (S)-3-Hydroxy-3-methylglutaryl-CoA. (S)-3-Hydroxy-3-methylglutaryl-CoA + CoA <=> Acetyl-CoA + H2O + Acetoacetyl-CoA (R01978, EC 2.3.3.10). Catalysed by hydroxymethylglutaryl-CoA synthase: TCELL_1160.
* 4-Aminobutanoate <=> Succinate semialdehyde. 4-Aminobutanoate + 2-Oxoglutarate <=> Succinate semialdehyde + L-Glutamate (R01648, EC 2.6.1.19). Catalysed by 4-aminobutyrate aminotransferase: TCELL_0957, TCELL_1295.
* Pyruvate => Acetyl-CoA. 2 Reduced ferredoxin + Acetyl-CoA + CO2 + 2 H+ <=> 2 Oxidized ferredoxin + Pyruvate + CoA (R01196, EC 1.2.7.1, 1.2.7.11). Catalysed by pyruvate ferredoxin oxidoreductase alpha subunit: TCELL_1236, TCELL_0309; pyruvate ferredoxin oxidoreductase beta subunit: TCELL_1237, TCELL_0310; pyruvate ferredoxin oxidoreductase delta subunit: TCELL_1235, TCELL_0308; pyruvate ferredoxin oxidoreductase gamma subunit: TCELL_1234, TCELL_0307; 2-oxoglutarate/2-oxoacid ferredoxin oxidoreductase subunit alpha: TCELL_1232; 2-oxoglutarate/2-oxoacid ferredoxin oxidoreductase subunit beta: TCELL_1231.

## Compounds on the reference map, across all species
Pyruvate; Acetyl-CoA; L-Glutamate; 2-Oxoglutarate; Succinate; Succinyl-CoA; Fumarate; Methanol; Butanoyl-CoA; Acetoacetate; Acetone; Succinate semialdehyde; Butanoic acid; Acetoacetyl-CoA; 4-Aminobutanoate; (S)-3-Hydroxy-3-methylglutaryl-CoA; (R)-Malate; Diacetyl; (R)-Acetoin; Crotonoyl-CoA; 4-Hydroxybutanoic acid; (R)-3-Hydroxybutanoate; (S)-3-Hydroxybutanoyl-CoA; Maleic acid; Butanal; (S)-Acetoin; Propan-2-ol; Vinylacetyl-CoA; Glutaconyl-1-CoA; Butanoylphosphate; 2-Hydroxyglutarate; (R,R)-Butane-2,3-diol; (S,S)-Butane-2,3-diol; 2-Hydroxyglutaryl-CoA; (R)-3-Hydroxybutanoyl-CoA; (R)-3-((R)-3-Hydroxybutanoyloxy)butanoate; (S)-2-Acetolactate; 1-Butanol; Poly-beta-hydroxybutyrate; 3-Butynoate; 3-Butyn-1-al; 3-Butyn-1-ol; 4-Hydroxybutyryl-CoA; Methyl acetate; meso-2,3-Butanediol; Propane; Butane

## Related pathways
* Glycolysis / Gluconeogenesis; Citrate cycle (TCA cycle); Alanine, aspartate and glutamate metabolism; Arginine and proline metabolism; Pyruvate metabolism; Vitamin B6 metabolism
